Organism: Streptococcus symci. Proteins placed by automatic annotation (unreviewed entries).

Member: purine-nucleoside phosphorylase (EC 2.4.2.1). Genes: FJN11_03895 (A0A501PEX2)
  a purine 2'-deoxy-D-ribonucleoside + phosphate = a purine nucleobase + 2-deoxy-alpha-D-ribose 1-phosphate [RHEA:36431]

Pathway: purine nucleoside salvage (purine metabolism) in Streptococcus symci.
